One subsystem of EMBL GEMs Oceanobacillus iheyensis HTE831, a genome-scale metabolic model of Oceanobacillus iheyensis HTE831: 79 reactions and 12 genes.
The model file names no subsystems; reactions are grouped by the subsystem or pathway that their identifiers have in BiGG, VMH, KEGG or MetaCyc, so a group may be only a fragment of its pathway.

- Dodecanoyl-ACP (n-C12:0ACP) + H+ + Phosphate => Acyl carrier protein + Dodecanoly-phosphate (n-C12:0) in the cytosol. Acyl-(acyl carrier protein):phosphate acyltransferase (C12:0), encoded by WP_011065922.1.
- Dodecanoly-phosphate (n-C12:0) + Glycerol 3-phosphate => 1-dodecanoyl-sn-glycerol 3-phosphate + H+ + Phosphate in the cytosol. Acyl-phosphate:glycerol-3-phosphate acyltransferase (C12:0), encoded by WP_011064966.1 or WP_011066090.1.
- 1-dodecanoyl-sn-glycerol 3-phosphate + Dodecanoyl-ACP (n-C12:0ACP) => Acyl carrier protein + 1,2-didodecanoyl-sn-glycerol 3-phosphate in the cytosol. 1-tetradecanoyl-sn-glycerol 3-phosphate O-acyltransferase (n-C12:0) (EC 2.3.1.51), encoded by WP_011065275.1.
- CTP + H+ + 1,2-didodecanoyl-sn-glycerol 3-phosphate => CDP-1,2-didodecanoylglycerol + Diphosphate in the cytosol. CDP-diacylglycerol synthetase (n-C12:0) (EC 2.7.7.41), encoded by WP_011066575.1.
- CDP-1,2-didodecanoylglycerol + L-Serine => CMP + H+ + Phosphatidylserine (didodecanoyl, n-C12:0) in the cytosol. Phosphatidylserine syntase (n-C12:0) (EC 2.7.8.8), no gene assigned.
- H+ + Phosphatidylserine (didodecanoyl, n-C12:0) => CO2 + Phosphatidylethanolamine (didodecanoyl, n-C12:0) in the cytosol. Phosphatidylserine decarboxylase (n-C12:0) (EC 4.1.1.65), no gene assigned.
- H+ + Myristoyl-ACP (n-C14:0ACP) + Phosphate => Acyl carrier protein + Tetradecanoyl-phosphate (n-C14:0) in the cytosol. Acyl-(acyl carrier protein):phosphate acyltransferase (C14:0), encoded by WP_011065922.1.
- Glycerol 3-phosphate + Tetradecanoyl-phosphate (n-C14:0) => 1-tetradecanoyl-sn-glycerol 3-phosphate + H+ + Phosphate in the cytosol. Acyl-phosphate:glycerol-3-phosphate acyltransferase (C14:0), encoded by WP_011064966.1 or WP_011066090.1.
- 1-tetradecanoyl-sn-glycerol 3-phosphate + Myristoyl-ACP (n-C14:0ACP) => Acyl carrier protein + 1,2-ditetradecanoyl-sn-glycerol 3-phosphate in the cytosol. 1-tetradecanoyl-sn-glycerol 3-phosphate O-acyltransferase (n-C14:0) (EC 2.3.1.51), encoded by WP_011065275.1.
- CTP + H+ + 1,2-ditetradecanoyl-sn-glycerol 3-phosphate => CDP-1,2-ditetradecanoylglycerol + Diphosphate in the cytosol. CDP-diacylglycerol synthetase (n-C14:0) (EC 2.7.7.41), encoded by WP_011066575.1.
- CDP-1,2-ditetradecanoylglycerol + Glycerol 3-phosphate => CMP + H+ + Phosphatidylglycerophosphate (ditetradecanoyl, n-C14:0) in the cytosol. Phosphatidylglycerol synthase (n-C14:0), no gene assigned.
- H2O + Phosphatidylglycerophosphate (ditetradecanoyl, n-C14:0) => Phosphatidylglycerol (ditetradecanoyl, n-C14:0) + Phosphate in the cytosol. Phosphatidylglycerol phosphate phosphatase (n-C14:0), no gene assigned.
- H+ + Phosphate + Cis-tetradec-7-enoyl-[acyl-carrier protein] (n-C14:1) => Acyl carrier protein + Tetradecanoyl-phosphate (n-C14:1) in the cytosol. Acyl-(acyl carrier protein):phosphate acyltransferase (C14:1), encoded by WP_011065922.1.
- Glycerol 3-phosphate + Tetradecanoyl-phosphate (n-C14:1) => 1-tetradec-7-enoyl-sn-glycerol 3-phosphate + H+ + Phosphate in the cytosol. Acyl-phosphate:glycerol-3-phosphate acyltransferase (C14:1), encoded by WP_011064966.1 or WP_011066090.1.
- 1-tetradec-7-enoyl-sn-glycerol 3-phosphate + Cis-tetradec-7-enoyl-[acyl-carrier protein] (n-C14:1) => Acyl carrier protein + 1,2-ditetradec-7-enoyl-sn-glycerol 3-phosphate in the cytosol. 1-tetradec-7-enoyl-sn-glycerol 3-phosphate O-acyltransferase (n-C14:1) (EC 2.3.1.51), no gene assigned.
- H+ + Palmitoyl-ACP (n-C16:0ACP) + Phosphate => Acyl carrier protein + Hexadecanoyl-phosphate (n-C16:0) in the cytosol. Acyl-(acyl carrier protein):phosphate acyltransferase (C16:0), encoded by WP_011065922.1.
- Glycerol 3-phosphate + Hexadecanoyl-phosphate (n-C16:0) => 1-hexadecanoyl-sn-glycerol 3-phosphate + H+ + Phosphate in the cytosol. Acyl-phosphate:glycerol-3-phosphate acyltransferase (C16:0), encoded by WP_011064966.1 or WP_011066090.1.
- 1-hexadecanoyl-sn-glycerol 3-phosphate + Palmitoyl-ACP (n-C16:0ACP) => Acyl carrier protein + 1,2-dihexadecanoyl-sn-glycerol 3-phosphate in the cytosol. 1-hexadecanoyl-sn-glycerol 3-phosphate O-acyltransferase (n-C16:0) (EC 2.3.1.51), encoded by WP_011065275.1 or WP_011066199.1.
- CTP + H+ + 1,2-dihexadecanoyl-sn-glycerol 3-phosphate => CDP-1,2-dihexadecanoylglycerol + Diphosphate in the cytosol. CDP-diacylglycerol synthetase (n-C16:0) (EC 2.7.7.41), encoded by WP_011066575.1.
- CDP-1,2-dihexadecanoylglycerol + L-Serine => CMP + H+ + Phosphatidylserine (dihexadecanoyl, n-C16:0) in the cytosol. Phosphatidylserine syntase (n-C16:0) (EC 2.7.8.8), no gene assigned.
- H+ + Phosphatidylserine (dihexadecanoyl, n-C16:0) => CO2 + Phosphatidylethanolamine (dihexadecanoyl, n-C16:0) in the cytosol. Phosphatidylserine decarboxylase (n-C16:0) (EC 4.1.1.65), no gene assigned.
- H+ + Cis-hexadec-9-enoyl-[acyl-carrier protein] (n-C16:1) + Phosphate => Acyl carrier protein + Hexadecanoyl-phosphate (n-C16:1) in the cytosol. Acyl-(acyl carrier protein):phosphate acyltransferase (C16:1), encoded by WP_011065922.1.
- Glycerol 3-phosphate + Hexadecanoyl-phosphate (n-C16:1) => 1-hexadec-9-enoyl-sn-glycerol 3-phosphate + H+ + Phosphate in the cytosol. Acyl-phosphate:glycerol-3-phosphate acyltransferase (C16:1), encoded by WP_011064966.1 or WP_011066090.1.
- 1-hexadec-9-enoyl-sn-glycerol 3-phosphate + Cis-hexadec-9-enoyl-[acyl-carrier protein] (n-C16:1) => Acyl carrier protein + 1,2-dihexadec-9-enoyl-sn-glycerol 3-phosphate in the cytosol. 1-hexadec-7-enoyl-sn-glycerol 3-phosphate O-acyltransferase (n-C16:1) (EC 2.3.1.51), encoded by WP_011065275.1 or WP_011066199.1.
- H+ + Octadecanoyl-ACP (n-C18:0ACP) + Phosphate => Acyl carrier protein + Octadecanoyl-phosphate (n-C18:0) in the cytosol. Acyl-(acyl carrier protein):phosphate acyltransferase (C18:0), encoded by WP_011065922.1.
- Glycerol 3-phosphate + Octadecanoyl-phosphate (n-C18:0) => 1-octadecanoyl-sn-glycerol 3-phosphate + H+ + Phosphate in the cytosol. Acyl-phosphate:glycerol-3-phosphate acyltransferase (C18:0), encoded by WP_011064966.1 or WP_011066090.1.
- 1-octadecanoyl-sn-glycerol 3-phosphate + Octadecanoyl-ACP (n-C18:0ACP) => Acyl carrier protein + 1,2-dioctadecanoyl-sn-glycerol 3-phosphate in the cytosol. 1-octadecanoyl-sn-glycerol 3-phosphate O-acyltransferase (n-C18:0) (EC 2.3.1.51), encoded by WP_011065275.1 or WP_011066199.1.
- CTP + H+ + 1,2-dioctadecanoyl-sn-glycerol 3-phosphate => CDP-1,2-dioctadecanoylglycerol + Diphosphate in the cytosol. CDP-diacylglycerol synthetase (n-C18:0) (EC 2.7.7.41), encoded by WP_011066575.1.
- CDP-1,2-dioctadecanoylglycerol + L-Serine => CMP + H+ + Phosphatidylserine (dioctadecanoyl, n-C18:0) in the cytosol. Phosphatidylserine syntase (n-C18:0) (EC 2.7.8.8), no gene assigned.
- H+ + Phosphatidylserine (dioctadecanoyl, n-C18:0) => CO2 + Phosphatidylethanolamine (dioctadecanoyl, n-C18:0) in the cytosol. Phosphatidylserine decarboxylase (n-C18:0) (EC 4.1.1.65), no gene assigned.
- H+ + Cis-octadec-11-enoyl-[acyl-carrier protein] (n-C18:1) + Phosphate => Acyl carrier protein + Octadecanoyl-phosphate (n-C18:1) in the cytosol. Acyl-(acyl carrier protein):phosphate acyltransferase (C18:1), encoded by WP_011065922.1.
- Glycerol 3-phosphate + Octadecanoyl-phosphate (n-C18:1) => 1-octadec-11-enoyl-sn-glycerol 3-phosphate + H+ + Phosphate in the cytosol. Acyl-phosphate:glycerol-3-phosphate acyltransferase (C18:1), encoded by WP_011064966.1 or WP_011066090.1.
- 1-octadec-11-enoyl-sn-glycerol 3-phosphate + Cis-octadec-11-enoyl-[acyl-carrier protein] (n-C18:1) => Acyl carrier protein + 1,2-dioctadec-11-enoyl-sn-glycerol 3-phosphate in the cytosol. 1-octadec-7-enoyl-sn-glycerol 3-phosphate O-acyltransferase (n-C18:1) (EC 2.3.1.51), encoded by WP_011065275.1 or WP_011066199.1.
- CTP + H+ + 1,2-dioctadec-11-enoyl-sn-glycerol 3-phosphate => CDP-1,2-dioctadec-11-enoylglycerol + Diphosphate in the cytosol. CDP-diacylglycerol synthetase (n-C18:1) (EC 2.7.7.41), encoded by WP_011066575.1.
- CDP-1,2-dioctadec-11-enoylglycerol + Glycerol 3-phosphate => CMP + H+ + Phosphatidylglycerophosphate (dioctadec-11-enoyl, n-C18:1) in the cytosol. Phosphatidylglycerol synthase (n-C18:1) (EC 2.7.8.5), no gene assigned.
- H2O + Phosphatidylglycerophosphate (dioctadec-11-enoyl, n-C18:1) => Phosphatidylglycerol (dioctadec-11-enoyl, n-C18:1) + Phosphate in the cytosol. Phosphatidylglycerol phosphate phosphatase (n-C18:1) (EC 3.1.3.27), no gene assigned.
- Acetol + H+ + NADH => (R)-Propane-1,2-diol + NAD+ in the cytosol. Aldose reductase (acetol), encoded by WP_011064726.1.
- 2-dodecanoyl-sn-glycerol 3-phosphate + H2O => Dodecanoate (n-C12:0) + Glycerol 3-phosphate + 2 H+ in the cytosol. Lysophospholipase L2 (2-acylglycerophosphotidate, n-C12:0) (EC 3.1.1.5), encoded by WP_011066822.1.
- Dodecanoyl-ACP (n-C12:0ACP) + Glycerol 3-phosphate => 1-dodecanoyl-sn-glycerol 3-phosphate + Acyl carrier protein in the cytosol. Glycerol-3-phosphate acyltransferase (C12:0) (EC 2.3.1.15), encoded by WP_011065922.1.
- Glycerol 3-phosphate + Myristoyl-ACP (n-C14:0ACP) => 1-tetradecanoyl-sn-glycerol 3-phosphate + Acyl carrier protein in the cytosol. Glycerol-3-phosphate acyltransferase (C14:0) (EC 2.3.1.15), encoded by WP_011065922.1.
- Glycerol 3-phosphate + Palmitoyl-ACP (n-C16:0ACP) => 1-hexadecanoyl-sn-glycerol 3-phosphate + Acyl carrier protein in the cytosol. Glycerol-3-phosphate acyltransferase (C16:0) (EC 2.3.1.15), encoded by WP_011065922.1 or WP_011066090.1.
- Glycerol 3-phosphate + Cis-hexadec-9-enoyl-[acyl-carrier protein] (n-C16:1) => 1-hexadec-9-enoyl-sn-glycerol 3-phosphate + Acyl carrier protein in the cytosol. Glycerol-3-phosphate acyltransferase (C16:1) (EC 2.3.1.15), encoded by WP_011065922.1 or WP_011066090.1.
- Glycerol 3-phosphate + Octadecanoyl-ACP (n-C18:0ACP) => 1-octadecanoyl-sn-glycerol 3-phosphate + Acyl carrier protein in the cytosol. Glycerol-3-phosphate acyltransferase (C18:0) (EC 2.3.1.15), encoded by WP_011065922.1 or WP_011066090.1.
- Glycerol 3-phosphate + Cis-octadec-11-enoyl-[acyl-carrier protein] (n-C18:1) => 1-octadec-11-enoyl-sn-glycerol 3-phosphate + Acyl carrier protein in the cytosol. Glycerol-3-phosphate acyltransferase (C18:1) (EC 2.3.1.15), encoded by WP_011065922.1 or WP_011066090.1.
- Glycerol 3-phosphate + NAD+ <=> Dihydroxyacetone phosphate + H+ + NADH in the cytosol. Glycerol-3-phosphate dehydrogenase (NAD) (EC 1.1.1.94), encoded by WP_011066194.1.
- Glycerol 3-phosphate + Menaquinone 7 => Dihydroxyacetone phosphate + Menaquinol 7 in the cytosol. Glycerol 3 phosphate dehydrogenase  menaquinone 7, encoded by WP_011066864.1.
- 2-tetradecanoyl-sn-glycerol 3-phosphate + H2O => Glycerol 3-phosphate + 2 H+ + Tetradecanoate (n-C14:0) in the cytosol. Lysophospholipase L2 (2-acylglycerophosphotidate, n-C14:0) (EC 3.1.1.5), encoded by WP_011066822.1.
- 2-Acyl-sn-glycero-3-phosphoethanolamine (n-C14:0) + ATP + Tetradecanoate (n-C14:0) => AMP + Phosphatidylethanolamine (ditetradecanoyl, n-C14:0) + Diphosphate in the cytosol. 2-acyl-glycerophospho-ethanolamine acyltransferase (n-C14:0), no gene assigned.
- 2-tetradec-7-enoyl-sn-glycerol 3-phosphate + H2O => Glycerol 3-phosphate + 2 H+ + Tetradecenoate (n-C14:1) in the cytosol. Lysophospholipase L2 (2-acylglycerophosphotidate, n-C14:1) (EC 3.1.1.5), encoded by WP_011066822.1.
- 2-Acyl-sn-glycero-3-phosphoethanolamine (n-C14:1) + ATP + Tetradecenoate (n-C14:1) => AMP + Phosphatidylethanolamine (ditetradec-7-enoyl, n-C14:1) + Diphosphate in the cytosol. 2-acyl-glycerophospho-ethanolamine acyltransferase (n-C14:1), no gene assigned.
- 2-hexadecanoyl-sn-glycerol 3-phosphate + H2O => Glycerol 3-phosphate + 2 H+ + Hexadecanoate (n-C16:0) in the cytosol. Lysophospholipase L2 (2-acylglycerophosphotidate, n-C16:0) (EC 3.1.1.5), encoded by WP_011066822.1.
- 2-hexadec-9-enoyl-sn-glycerol 3-phosphate + H2O => Glycerol 3-phosphate + 2 H+ + Hexadecenoate (n-C16:1) in the cytosol. Lysophospholipase L2 (2-acylglycerophosphotidate, n-C16:1), encoded by WP_011066822.1.
- 2-Acyl-sn-glycero-3-phosphoethanolamine (n-C16:1) + ATP + Hexadecenoate (n-C16:1) => AMP + Phosphatidylethanolamine (dihexadec-9enoyl, n-C16:1) + Diphosphate in the cytosol. 2-acyl-glycerophospho-ethanolamine acyltransferase (n-C16:1), no gene assigned.
- 2-octadecanoyl-sn-glycerol 3-phosphate + H2O => Glycerol 3-phosphate + 2 H+ + Octadecanoate (n-C18:0) in the cytosol. Lysophospholipase L2 (2-acylglycerophosphotidate, n-C18:0) (EC 3.1.1.5), encoded by WP_011066822.1.
- 2-octadec-11-enoyl-sn-glycerol 3-phosphate + H2O => Glycerol 3-phosphate + 2 H+ + Octadecenoate (n-C18:1) in the cytosol. Lysophospholipase L2 (2-acylglycerophosphotidate, n-C18:1), encoded by WP_011066822.1.
- 2-Acyl-sn-glycero-3-phosphoethanolamine (n-C18:1) + ATP + Octadecenoate (n-C18:1) => AMP + Phosphatidylethanolamine (dioctadec-11-enoyl, n-C18:1) + Diphosphate in the cytosol. 2-acyl-glycerophospho-ethanolamine acyltransferase (n-C18:1), no gene assigned.
- 2-Acyl-sn-glycero-3-phosphoethanolamine (n-C12:0) + H2O => Dodecanoate (n-C12:0) + Sn-Glycero-3-phosphoethanolamine + H+ in the cytosol. Lysophospholipase L2 (2-acylglycerophosphoethanolamine, n-C12:0), encoded by WP_011066822.1.
- Sn-Glycero-3-phosphoethanolamine + H2O => Ethanolamine + Glycerol 3-phosphate + H+ in the cytosol. Glycerophosphodiester phosphodiesterase (Glycerophosphoethanolamine) (EC 3.1.4.46), encoded by WP_011066251.1 or WP_011067230.1.
- 2-Acyl-sn-glycero-3-phosphoethanolamine (n-C16:0) + H2O => Sn-Glycero-3-phosphoethanolamine + H+ + Hexadecanoate (n-C16:0) in the cytosol. Lysophospholipase L2 (2-acylglycerophosphoethanolamine, n-C16:0) (EC 3.1.1.5), encoded by WP_011066822.1.
- 2-Acyl-sn-glycero-3-phosphoethanolamine (n-C18:0) + H2O => Sn-Glycero-3-phosphoethanolamine + H+ + Octadecanoate (n-C18:0) in the cytosol. Lysophospholipase L2 (2-acylglycerophosphoethanolamine, n-C18:0) (EC 3.1.1.5), encoded by WP_011066822.1.
- 2-Acyl-sn-glycero-3-phosphoglycerol (n-C14:0) + H2O => Glycerophosphoglycerol + H+ + Tetradecanoate (n-C14:0) in the cytosol. Lysophospholipase L2 (2-acylglycerophosphoglycerol, n-C14:0), encoded by WP_011066822.1.
- Glycerophosphoglycerol + H2O => Glycerol + Glycerol 3-phosphate + H+ in the cytosol. Glycerophosphodiester phosphodiesterase (Glycerophosphoglycerol) (EC 3.1.4.46), encoded by WP_011066251.1 or WP_011067230.1.
- 2-Acyl-sn-glycero-3-phosphoglycerol (n-C18:1) + H2O => Glycerophosphoglycerol + H+ + Octadecenoate (n-C18:1) in the cytosol. Lysophospholipase L2 (2-acylglycerophosphoglycerol, n-C18:1), encoded by WP_011066822.1.
- H2O + 1,2-didodecanoyl-sn-glycerol 3-phosphate => 2-dodecanoyl-sn-glycerol 3-phosphate + Dodecanoate (n-C12:0) in the periplasm. Phospholipase A1 (phosphatidate, n-C12:0) (periplasm) (EC 3.1.1.32), no gene assigned.
- H2O + 1,2-ditetradecanoyl-sn-glycerol 3-phosphate => 2-tetradecanoyl-sn-glycerol 3-phosphate + Tetradecanoate (n-C14:0) in the periplasm. Phospholipase A1 (phosphatidate, n-C14:0) (periplasm) (EC 3.1.1.32), no gene assigned.
- H2O + 1,2-ditetradec-7-enoyl-sn-glycerol 3-phosphate => 2-tetradec-7-enoyl-sn-glycerol 3-phosphate + Tetradecenoate (n-C14:1) in the periplasm. Phospholipase A1 (phosphatidate, n-C14:1) (periplasm) (EC 3.1.1.32), no gene assigned.
- H2O + 1,2-dihexadecanoyl-sn-glycerol 3-phosphate => 2-hexadecanoyl-sn-glycerol 3-phosphate + Hexadecanoate (n-C16:0) in the periplasm. Phospholipase A1 (phosphatidate, n-C16:0) (periplasm) (EC 3.1.1.32), no gene assigned.
- H2O + 1,2-dihexadec-9-enoyl-sn-glycerol 3-phosphate => 2-hexadec-9-enoyl-sn-glycerol 3-phosphate + Hexadecenoate (n-C16:1) in the periplasm. Phospholipase A1 (phosphatidate, n-C16:1) (periplasm), no gene assigned.
- H2O + 1,2-dioctadecanoyl-sn-glycerol 3-phosphate => 2-octadecanoyl-sn-glycerol 3-phosphate + Octadecanoate (n-C18:0) in the periplasm. Phospholipase A1 (phosphatidate, n-C18:0) (periplasm) (EC 3.1.1.32), no gene assigned.
- H2O + 1,2-dioctadec-11-enoyl-sn-glycerol 3-phosphate => 2-octadec-11-enoyl-sn-glycerol 3-phosphate + Octadecenoate (n-C18:1) in the periplasm. Phospholipase A1 (phosphatidate, n-C18:1) (periplasm), no gene assigned.
- H2O + Phosphatidylethanolamine (didodecanoyl, n-C12:0) => 2-Acyl-sn-glycero-3-phosphoethanolamine (n-C12:0) + Dodecanoate (n-C12:0) + H+ in the periplasm. Phospholipase A1 (phosphatidylethanolamine, n-C12:0) (periplasm), no gene assigned.
- H2O + Phosphatidylethanolamine (ditetradecanoyl, n-C14:0) => 2-Acyl-sn-glycero-3-phosphoethanolamine (n-C14:0) + H+ + Tetradecanoate (n-C14:0) in the periplasm. Phospholipase A1 (phosphatidylethanolamine, n-C14:0) (periplasm), no gene assigned.
- H2O + Phosphatidylethanolamine (ditetradec-7-enoyl, n-C14:1) => 2-Acyl-sn-glycero-3-phosphoethanolamine (n-C14:1) + H+ + Tetradecenoate (n-C14:1) in the periplasm. Phospholipase A1 (phosphatidylethanolamine, n-C14:1) (periplasm), no gene assigned.
- H2O + Phosphatidylethanolamine (dihexadecanoyl, n-C16:0) => 2-Acyl-sn-glycero-3-phosphoethanolamine (n-C16:0) + H+ + Hexadecanoate (n-C16:0) in the periplasm. Phospholipase A1 (phosphatidylethanolamine, n-C16:0) (periplasm) (EC 3.1.1.32), no gene assigned.
- H2O + Phosphatidylethanolamine (dihexadec-9enoyl, n-C16:1) => 2-Acyl-sn-glycero-3-phosphoethanolamine (n-C16:1) + H+ + Hexadecenoate (n-C16:1) in the periplasm. Phospholipase A1 (phosphatidylethanolamine, n-C16:1) (periplasm), no gene assigned.
- H2O + Phosphatidylethanolamine (dioctadecanoyl, n-C18:0) => 2-Acyl-sn-glycero-3-phosphoethanolamine (n-C18:0) + H+ + Octadecanoate (n-C18:0) in the periplasm. Phospholipase A1 (phosphatidylethanolamine, n-C18:0) (periplasm) (EC 3.1.1.32), no gene assigned.
- H2O + Phosphatidylethanolamine (dioctadec-11-enoyl, n-C18:1) => 2-Acyl-sn-glycero-3-phosphoethanolamine (n-C18:1) + H+ + Octadecenoate (n-C18:1) in the periplasm. Phospholipase A1 (phosphatidylethanolamine, n-C18:1) (periplasm), no gene assigned.
- H2O + Phosphatidylglycerol (ditetradecanoyl, n-C14:0) => 2-Acyl-sn-glycero-3-phosphoglycerol (n-C14:0) + H+ + Tetradecanoate (n-C14:0) in the periplasm. Phospholipase A1 (phosphatidylglycerol, n-C14:0) (periplasm), no gene assigned.
- H2O + Phosphatidylglycerol (dioctadec-11-enoyl, n-C18:1) => 2-Acyl-sn-glycero-3-phosphoglycerol (n-C18:1) + H+ + Octadecenoate (n-C18:1) in the periplasm. Phospholipase A1 (phosphatidylglycerol, n-C18:1) (periplasm), no gene assigned.

Subsystem: Glycerophospholipid metabolism